Pathway: Vitamin B6 metabolism - Drosophila melanogaster (fruit fly)
KEGG pathway dme00750
Organism: Drosophila melanogaster (fruit fly) (Eukaryotes > Animals > Insects > Diptera)
The steps and any description are KEGG's general ones. This genome's genes are matched to them by orthology.
Class: Metabolism > Metabolism of cofactors and vitamins

Reactions
- 2-Oxo-3-hydroxy-4-phosphobutanoate <=> O-Phospho-4-hydroxy-L-threonine. O-Phospho-4-hydroxy-L-threonine + 2-Oxoglutarate <=> 2-Oxo-3-hydroxy-4-phosphobutanoate + L-Glutamate (R05085, EC 2.6.1.52). Catalysed by phosphoserine aminotransferase: CG11899 (Dmel_CG11899).
- Pyridoxine phosphate => Pyridoxal phosphate. Pyridoxine phosphate + Oxygen <=> Hydrogen peroxide + Pyridoxal phosphate (R00278, EC 1.4.3.5). Catalysed by pyridoxamine 5'-phosphate oxidase: sgll (Dmel_CG31472), CG31473 (Dmel_CG31473).
- Pyridoxal => Pyridoxal phosphate. ATP + Pyridoxal <=> ADP + Pyridoxal phosphate (R00174, EC 2.7.1.35). Catalysed by pyridoxine kinase: Pdxk (Dmel_CG34455).
- Pyridoxal phosphate => Pyridoxal. Pyridoxal phosphate + H2O <=> Pyridoxal + Orthophosphate (R00173, EC 3.1.3.74). Catalysed by pyridoxal phosphate phosphatase PHOSPHO2: CG12237 (Dmel_CG12237), CG14212 (Dmel_CG14212).
- Pyridoxine <=> Pyridoxal. Pyridoxine + Oxygen <=> Pyridoxal + Hydrogen peroxide (R01711, EC 1.4.3.5). Catalysed by pyridoxamine 5'-phosphate oxidase: sgll, CG31473.
- Pyridoxine => Pyridoxine phosphate. ATP + Pyridoxine <=> ADP + Pyridoxine phosphate (R01909, EC 2.7.1.35). Catalysed by pyridoxine kinase: Pdxk.
- Pyridoxine phosphate => Pyridoxine. Pyridoxine + Orthophosphate <=> Pyridoxine phosphate + H2O (R01911, EC 3.1.3.74). Catalysed by pyridoxal phosphate phosphatase PHOSPHO2: CG12237, CG14212.
- Pyridoxamine phosphate => Pyridoxal phosphate. Pyridoxamine phosphate + H2O + Oxygen <=> Pyridoxal phosphate + Ammonia + Hydrogen peroxide (R00277, EC 1.4.3.5). Catalysed by pyridoxamine 5'-phosphate oxidase: sgll, CG31473.
- Pyridoxamine <=> Pyridoxal. Pyridoxamine + H2O + Oxygen <=> Pyridoxal + Ammonia + Hydrogen peroxide (R01710, EC 1.4.3.5). Catalysed by pyridoxamine 5'-phosphate oxidase: sgll, CG31473.
- Pyridoxamine => Pyridoxamine phosphate. ATP + Pyridoxamine <=> ADP + Pyridoxamine phosphate (R02493, EC 2.7.1.35). Catalysed by pyridoxine kinase: Pdxk.
- Pyridoxamine phosphate => Pyridoxamine. Pyridoxamine + Orthophosphate <=> Pyridoxamine phosphate + H2O (R02494, EC 3.1.3.74). Catalysed by pyridoxal phosphate phosphatase PHOSPHO2: CG12237, CG14212.

Compounds on the reference map, across all species
Pyridoxal phosphate; L-Glutamine; D-Ribose 5-phosphate; D-Glyceraldehyde 3-phosphate; Succinate semialdehyde; Pyridoxal; Glycolaldehyde; D-Erythrose 4-phosphate; Pyridoxine; Pyridoxamine; Pyridoxine phosphate; Pyridoxamine phosphate; 4-Pyridoxate; 4-Pyridoxolactone; 2-(Acetamidomethylene)succinate; 3-Hydroxy-2-methylpyridine-5-carboxylate; 4-Phospho-D-erythronate; 2-(Hydroxymethyl)-4-oxobutanoate; 3-Hydroxy-2-methylpyridine-4,5-dicarboxylate; 2-(Hydroxymethyl)-3-(acetamidomethylene)succinate; 3-Hydroxy-4-hydroxymethyl-2-methylpyridine-5-carboxylate; 2-Methyl-3-hydroxy-5-formylpyridine-4-carboxylate; Isopyridoxal; 5-Pyridoxolactone; 2-Oxo-3-hydroxy-4-phosphobutanoate; O-Phospho-4-hydroxy-L-threonine; 4-Hydroxy-L-threonine; 2-Amino-3-oxo-4-phosphonooxybutyrate; 3-Amino-2-oxopropyl phosphate

Related pathways
- Glycolysis / Gluconeogenesis; Pentose phosphate pathway; Glyoxylate and dicarboxylate metabolism; Butanoate metabolism; Thiamine metabolism

References
- Tazoe M et al. Biosynthesis of vitamin B(6) in rhizobium. J Biol Chem 275:11300-5 (2000) doi:10.1074/jbc.275.15.11300
- Yang Y et al. Involvement of the gapA- and epd (gapB)-encoded dehydrogenases in pyridoxal 5'-phosphate coenzyme biosynthesis in Escherichia coli K-12. J Bacteriol 180:4294-9 (1998) PMID:9696782
- Yeh JI et al. Multistate binding in pyridoxine 5'-phosphate synthase: 1.96 A crystal structure in complex with 1-deoxy-D-xylulose phosphate. Biochemistry 41:11649-57 (2002) doi:10.1021/bi026292t
- Laber B et al. Vitamin B6 biosynthesis: formation of pyridoxine 5'-phosphate from 4-(phosphohydroxy)-L-threonine and 1-deoxy-D-xylulose-5-phosphate by PdxA and PdxJ protein. FEBS Lett 449:45-8 (1999) doi:10.1016/S0014-5793(99)00393-2
- Tambasco-Studart M et al. Vitamin B6 biosynthesis in higher plants. Proc Natl Acad Sci U S A 102:13687-92 (2005) doi:10.1073/pnas.0506228102
- Nagase T et al. The mll6786 gene encodes a repressor protein controlling the degradation pathway for vitamin B6 in Mesorhizobium loti. FEMS Microbiol Lett 329:116-22 (2012) doi:10.1111/j.1574-6968.2012.02510.x
